GDP-alpha-D-mannose biosynthesis in Botrytis tulipae

Class: Nucleotide-sugar biosynthesis. Proteins placed by automatic annotation (unreviewed entries).

Sub-pathway: alpha-D-mannose 1-phosphate from D-fructose 6-phosphate
Step 1 of 2: mannose-6-phosphate isomerase (EC 5.3.1.8). Genes: BTUL_0058g00410 (A0A4Z1EP40), BTUL_0006g00480 (A0A4Z1F3K7)
  D-mannose 6-phosphate = D-fructose 6-phosphate [RHEA:12356]
Step 2 of 2: phosphomannomutase (EC 5.4.2.8). Genes: BTUL_0183g00200 (A0A4Z1E9Z7), BTUL_0008g00640 (A0A4Z1F4S0)
  alpha-D-mannose 1-phosphate = D-mannose 6-phosphate [RHEA:11140]

Sub-pathway: GDP-alpha-D-mannose from alpha-D-mannose 1-phosphate (GTP route)
Step 1 of 1: mannose-1-phosphate guanylyltransferase (EC 2.7.7.13). Genes: BTUL_0043g00530 (A0A4Z1EW02)
  alpha-D-mannose 1-phosphate + GTP + H(+) = GDP-alpha-D-mannose + diphosphate [RHEA:15229]
